A KEGG organism pathway
Organism: Actinomadura citrea (Prokaryotes > Bacteria > Actinomycetota > Actinomadura)
Genes are placed on KEGG's reference pathway by orthology. The organism may not use every step.

[Reactions]
* L-Aspartate => (2S)-2-Nitrobutanedioate. L-Aspartate + 3 NADPH + 3 H+ + 3 Oxygen <=> (2S)-2-Nitrobutanedioate + 3 NADP+ + 4 H2O (R12907, EC 1.14.13.248). Catalysed by L-aspartate N-monooxygenase (nitrosuccinate-forming): OG979_13965.
* (2S)-2-Nitrobutanedioate => Nitrite. (2S)-2-Nitrobutanedioate <=> Fumarate + Nitrite (R12947, EC 4.3.99.5). Catalysed by nitrosuccinate lyase: pcaB (OG979_40115).
* O-Phospho-L-serine => N-[(2S)-2-Amino-2-carboxyethyl]-L-glutamate. O-Phospho-L-serine + L-Glutamate <=> N-[(2S)-2-Amino-2-carboxyethyl]-L-glutamate + Orthophosphate (R11705, EC 2.5.1.140). Catalysed by N-(2-amino-2-carboxyethyl)-L-glutamate synthase: sbnA (OG979_10120), sbnA (OG979_32655).

The pathway described above: Biosynthesis of various antibiotics - Actinomadura citrea
KEGG pathway acir00998
Class: Metabolism > Biosynthesis of other secondary metabolites
